L-phenylalanine biosynthesis in Flavobacterium dankookense

Class: Amino-acid biosynthesis. Proteins placed by automatic annotation (unreviewed entries).

Sub-pathway: phenylpyruvate from prephenate
Step 1 of 1: prephenate dehydratase (EC 4.2.1.51). Genes: BC748_1821 (A0A4R6QBD4)
  prephenate + H(+) = 3-phenylpyruvate + CO2 + H2O [RHEA:21648]
